Gibberellin biosynthesis I (non C-3, non C-13 hydroxylation)

Organism: Cynara cardunculus var. scolymus
Source: Plant Reactome R-CCD-1119625; GO: gibberellin biosynthetic process (GO:0009686)

Inferred computationally, by protein orthology, from the curated rice pathway; names of forms and residue numbers follow that pathway's proteins.

Part of: Hormone signaling, transport, and metabolism

Steps in order:

Step 1. GA12+O2+alpha-ketoglutarate->GA15+CO2+succinate
Equation: GA12 + O2 + 2OG -> GA15 + CO2 + SUCCA
Takes place in: cytosol
Where:
  GA12 = gibberellin A12
  2OG = 2-oxoglutarate(2-)
  GA15 = gibberellin A15 (diacid form)
  SUCCA = succinate(2-)
Leads to: step 2

Step 2. GA15+alpha-ketoglutarate+O2->GA24+succinate+CO2+H2O
Equation: GA15 + 2OG + O2 -> GA24 + SUCCA + CO2 + H2O
Takes place in: cytosol
Enzyme or catalyst: gibberellin 20-oxidase, 2-oxoglutarate-dependent dioxygenase activity (EC 1.14.11)
Where:
  GA24 = gibberellin A24
  gibberellin 20-oxidase = any of Homologues of gibberellin 2-beta-dioxygenase 7 (LOC_OS07G01340.1), Ccrd_010018
  Homologues of gibberellin 2-beta-dioxygenase 7 (LOC_OS07G01340.1) = any of Ccrd_000986, Ccrd_020663, Ccrd_000507, Ccrd_018674
Leads to: step 4, step 3

Step 3. GA24+O2+alpha-ketoglutarate->GA9+CO2+succinate
Equation: GA24 + O2 + 2OG -> GA9 + CO2 + SUCCA
Takes place in: cytosol
Where:
  GA9 = gibberellin A9

Step 4. GA24+O2+alpha-ketoglutarate->GA25+CO2+succinate
Equation: GA24 + O2 + 2OG -> GA25 + CO2 + SUCCA
Takes place in: cytosol
Where:
  GA25 = gibberellin A25

Members (5): Ccrd_000507, Ccrd_000986, Ccrd_010018, Ccrd_018674, Ccrd_020663